Organism: Oryza sativa Japonica Group

Ligands in cell-cell communication lists:
1. Os09g0533900 (Endoglucanase 24): listed by PlantPhoneDB; from orthologs

Receptor: Os10g0377400